Organism: Homo sapiens
Evidence: text mining, prediction, high-throughput screens or automatic expansion of pathway diagrams; not curated as such by hand

Text-mined or predicted regulation:
1. EGR1 (Early growth response protein 1) regulates transcription of [this gene product] [ENCODE-proximal, PAZAR, DoRothEA confidence D; PMID 20690147]
2. ESR2 (Estrogen receptor beta) induces transcription of [this gene product] [GEREDB; PMID 14676828]
3. Transcription factors without a cited paper, each regulates transcription of [this gene product]: E2F4 [HOCOMOCO, PAZAR, DoRothEA confidence C]; ETS1, FOS, HNF4A, SPI1, STAT1 [PAZAR, DoRothEA confidence D]
4. Transcription factors without a cited paper, each induces transcription of [this gene product]: JUN [TFactS, TRRD, DoRothEA confidence D]

Target: GCSH
Identifier: P23434
Protein name: Glycine cleavage system H protein, mitochondrial